A KEGG organism pathway
Organism: Stomatobaculum sp. F0698 (Prokaryotes > Bacteria > Clostridia > Stomatobaculum)
Derived from the reference map by orthology, which does not show that the pathway is active here.

## Reactions
  Propanoyl-CoA <=> Propenoyl-CoA. Electron-transferring flavoprotein + Propanoyl-CoA <=> Reduced electron-transferring flavoprotein + Propenoyl-CoA (R04432, EC 1.3.8.1). Catalysed by butyryl-CoA dehydrogenase: QU660_00700.
  Propanoyl phosphate <=> Propanoyl-CoA. Propanoyl-CoA + Orthophosphate <=> Propanoyl phosphate + CoA (R00921, EC 2.3.1.8). Catalysed by phosphate acetyltransferase: pta (QU660_04235).
  Propanoate <=> Propanoyl phosphate. ATP + Propanoate <=> ADP + Propanoyl phosphate (R01353, EC 2.7.2.1). Catalysed by acetate kinase: QU660_04230.
  2-Hydroxybutanoic acid <=> 2-Oxobutanoate. 2-Hydroxybutanoic acid + NAD+ <=> 2-Oxobutanoate + NADH + H+ (R01000, EC 1.1.1.27). Catalysed by L-lactate dehydrogenase: QU660_00755.
  Glycerone phosphate => Methylglyoxal. Glycerone phosphate <=> Methylglyoxal + Orthophosphate (R01016, EC 4.2.3.3). Catalysed by methylglyoxal synthase: mgsA (QU660_04500).

The pathway described above: Propanoate metabolism - Stomatobaculum sp. F0698
KEGG pathway stom00640
Class: Metabolism > Carbohydrate metabolism
